LPS lipid A biosynthesis in Bifidobacterium avesanii

Class: Bacterial outer membrane biogenesis. Proteins placed by automatic annotation (unreviewed entries).

Member: glucosamine-1-phosphate N-acetyltransferase (EC 2.3.1.157); UDP-N-acetylglucosamine diphosphorylase (EC 2.7.7.23). Genes: glmU (GFD22_00760, A0A7K3TF49)
  alpha-D-glucosamine 1-phosphate + acetyl-CoA = N-acetyl-alpha-D-glucosamine 1-phosphate + CoA + H(+) [RHEA:13725]
  N-acetyl-alpha-D-glucosamine 1-phosphate + UTP + H(+) = UDP-N-acetyl-alpha-D-glucosamine + diphosphate [RHEA:13509]
